# Lysine degradation - Poriferisphaera corsica
KEGG pathway pcor00310
Organism: Poriferisphaera corsica (Prokaryotes > Bacteria > Planctomycetota > Poriferisphaera)
Genes are placed on KEGG's reference pathway by orthology. The organism may not use every step.
Class: Metabolism > Amino acid metabolism

## Reactions
- [Dihydrolipoyllysine-residue succinyltransferase] S-glutaryldihydrolipoyllysine => Glutaryl-CoA. Glutaryl-CoA + Enzyme N6-(dihydrolipoyl)lysine <=> CoA + [Dihydrolipoyllysine-residue succinyltransferase] S-glutaryldihydrolipoyllysine (R02571, EC 2.3.1.61). Catalysed by 2-oxoglutarate dehydrogenase E2 component (dihydrolipoamide succinyltransferase): sucB (KS4_29930).
- Enzyme N6-(dihydrolipoyl)lysine => Enzyme N6-(lipoyl)lysine. Enzyme N6-(dihydrolipoyl)lysine + NAD+ <=> Enzyme N6-(lipoyl)lysine + NADH + H+ (R07618, EC 1.8.1.4). Catalysed by dihydrolipoyl dehydrogenase: lpd_1 (KS4_29920), lpd_2 (KS4_36940).
- D-Lysine <=> 6-Amino-2-oxohexanoate. D-Lysine + 2-Oxo acid <=> 6-Amino-2-oxohexanoate + D-Amino acid (R02851, EC 2.6.1.21). Catalysed by D-alanine transaminase: dat (KS4_05410).
- 4-Trimethylammoniobutanal => 4-Trimethylammoniobutanoate. 4-Trimethylammoniobutanal + NAD+ + H2O <=> 4-Trimethylammoniobutanoate + NADH + H+ (R03283, EC 1.2.1.3). Catalysed by aldehyde dehydrogenase (NAD+): aldA (KS4_17510).
